Pathway: Calcium signaling pathway - Oryzias latipes (Japanese medaka)
KEGG pathway ola04020
Organism: Oryzias latipes (Japanese medaka) (Eukaryotes > Animals > Fishes > other Teleostei)
Derived from the reference map by orthology, which does not show that the pathway is active here.
Class: Environmental Information Processing > Signal transduction

Interactions and regulation (reference wiring, genes placed by orthology):
chrm3a group (chrm3a, chrm5b, chrm5a, adrb1, adrb2a, adrb3a, drd1b, hrh2b, hrh2a, htr4, htr5ab, htr6, htr7, adora2aa, adora2ab, adora2b, drd5a, 101171981 [CHRM1], 101159524 [ADRB2], 101169046 [DRD1], 101173366 [DRD1], si:dkey-247m21.3, 101158667 [HTR4], 101168519 [DRD5]) activates gnas group (gnas, gnal2, 101166373 [GNAS], 101161386 [GNAL]).
gnas group activates adcy2b group (adcy2b, adcy2a, adcy3b, adcy3, adcy7, adcy8, adcy9b, adcy9a, 101165720 [ADCY1], 101166500 [ADCY1], 101162414 [ADCY8], 101162988 [ADCY8]).
adcy2b group is linked to prkacba group (prkacba, prkacaa, prkacbb, 101160964 [PKA]) via 3',5'-Cyclic AMP.
prkacba group inhibits pln2 by phosphorylation.
pln2 inhibits atp2a2b/atp2a1l/si:dkey-28b4.8.
atp2a2b/atp2a1l/si:dkey-28b4.8 is linked to Calcium cation (relation type not given).
Calcium cation is linked to plcd4b group (plcd4b, plcd3a, plcd1a, plcd4a, 101163204 [PLCD], 101172720 [PLCD], 101172964 [PLCD], 101173208 [PLCD]) and mcu (relation type not given).
plcd4b group is linked to itpr1b group (itpr1b, itpr2, itpr3, 101155104 [ITPR1]) via D-myo-Inositol 1,4,5-trisphosphate.
plcd4b group is linked to prkcab group (prkcab, prkcaa, prkcbb, prkcg, 101161464 [PRKCB]) via Diacylglycerol.
itpr1b group is linked to Calcium cation (relation type not given).
prkcab group is linked to Calcium cation (relation type not given).
atp2b2 group (atp2b2, atp2b3b, atp2b1a, 101172706 [ATP2B], 101173614 [ATP2B]) is linked to Calcium cation (relation type not given).
stim2b/101166934 [STIM2] activates orai2.
orai2 is linked to Calcium cation (relation type not given).
sln inhibits atp2a2b/atp2a1l/si:dkey-28b4.8.
The complex of vdac1 group (vdac1, vdac2, vdac3, 101154906 [VDAC2], zgc:56235) + ppif/ppifa is linked to Calcium cation (relation type not given).
tnnc1a group (tnnc1a, tnnc2.2, 101171215 [TNNC1], 101171577 [TNNC2]) is linked to Calcium cation (relation type not given).
cacna1c group (cacna1c, cacna1da, cacna1db, cacna1fb, cacna1fa, 101160313 [CACNA1S], 101170269 [CACNA1S]) is linked to Calcium cation (relation type not given).
cacna1c group activates ryr1b group (ryr1b, ryr3, 101167142 [RYR1], 101172039 [RYR3]).
ryr1b group is linked to Calcium cation (relation type not given).
cacna1aa group (cacna1aa, cacna1ab, cacna1ba, cacna1bb, cacna1ea, cacna1eb) is linked to Calcium cation (relation type not given).
cacna1ha/cacna1ia/cacna1ib is linked to Calcium cation (relation type not given).
grin2aa group (grin2aa, grin2bb, grin2ba, grin2ca, grin2da, grin3a, grin3ba, p2rx1, p2rx2, p2rx3a, p2rx3b, p2rx4, p2rx5, 101162456 [CHRNA7], 101175170 [GRIN1], 101166504 [GRIN2C]) is linked to Calcium cation (relation type not given).
hrc binds 101171376 [TRDN].
hrc binds atp2a2b/atp2a1l/si:dkey-28b4.8.
phkg2 group (phkg2, phkg1, phka1a, phkb, phka2) binds calm2a group (calm2a, calm3a, calm1a, calml4a, 100049419 [CALM]).
calm2a group activates mylk4b group (mylk4b, mylkb, mylk4a, mylk5, 101169741 [MYLK]), pde1b/pde1a and adcy3b group (adcy3b, adcy3, adcy8, 101165720 [ADCY1], 101166500 [ADCY1], 101162414 [ADCY8], 101162988 [ADCY8]).
calm2a group is linked to Calcium cation (relation type not given).
calm2a group binds nos1.
ppp3ccb group (ppp3ccb, ppp3ca, ppp3cca, ppp3r1, ppp3r1b, 101162612 [PPP3C], 101169815 [PPP3C]) binds calm2a group.
ppp3ccb group activates nfatc1 group (nfatc1, nfatc2b, nfatc2a, nfatc3a, nfatc4, 101172896 [NFATC3]) and tfeb by dephosphorylation.
camk1ga group (camk1ga, camk1da, camk1gb, camk1b, camk2a, camk2g2, camk2b2, camk2d2, camk2b1, camk2d1, 101170226 [CAMK2], si:ch73-60h1.1) binds calm2a group.
egf group (egf, tgfa, pdgfab, pdgfba, pdgfc, pdgfd, fgf1a, fgf1, fgf20b, fgf20a, fgf8a, fgf5, fgf22, fgf16, fgf4, fgf7, fgf18a, fgf10b, fgf8b, fgf6, fgf3, fgf19, fgf21, fgf23, vegfab, vegfba, vegfc, ngfa, ngfb, hgfb, mst1, gdnfa, 101171139 [PDGFA], 101161850 [FGF], 101158272 [FGF23], 101168772 [VEGFC_D], 101156453 [HGF], 101173472 [GDNF]) activates egfra group (egfra, erbb2, erbb3a, erbb3b, erbb4b, pdgfra, pdgfrb, fgfr1a, fgfr1b, fgfr2, fgfr3, fgfr4, kdrl, flt1, flt4, kdr, ntrk1, ntrk2b, ntrk2a, ntrk3b, met, mst1rb, ret, 101169984 [EGFR], si:ch73-383l1.1, 101156428 [PDGFRB], si:ch211-167j9.5, 101168685 [NTRK3], 101175393 [MST1R]).
egfra group activates plcg1/plcg2/101167946 [PLCG1].
plcg1/plcg2/101167946 [PLCG1] is linked to itpr1b group via D-myo-Inositol 1,4,5-trisphosphate.
plcg1/plcg2/101167946 [PLCG1] is linked to prkcab group via Diacylglycerol.
f2r group (f2r, bdkrb2, bdkrb1, chrm2a, chrm3a, adra1ab, adra1aa, adra1d, hrh1, htr2b, htr2cl1, htr2aa, agtr1b, cckbrb, cckar, cckbra, cxcr4b, ednraa, ednr, ednrba, ntsr1, tacr1a, tacr1b, tacr2, tacr3a, v1ar1, avpr1aa, oxtra, itr1, lhcgr, ptger1c, ptger3, ptgfr, tbxa2r, ptafr, trhra, trhrb, trhr2, trhr3, ltb4r2b, cysltr1, grm1a, grm1b, grm5b, grm5a, 101167634 [F2R], 101161279 [BDKRB2], 101161523 [BDKRB2], 101171981 [CHRM1], 101163735 [CHRM2], 101159125 [ADRA1B], 101159926 [ADRA1B], 101154817 [GRPR], 101159797 [GRPR], 101160103 [CXCR4], 101172686 [EDNRA], 100049225 [EDNRB], 101160911 [PTGER1], 101172795 [PTGER1], 101158812 [PTAFR], 101159308 [PTAFR], 101160285 [CYSLTR1], 101171464 [CYSLTR1]) activates gna11b group (gna11b, gna14a, 101167719 [GNAQ], 101168718 [GNAQ], 101158934 [GNA11], 101157684 [GNA15]).
gna11b group activates plcb2 group (plcb2, plcb3, plcb4b, plcb1l, 101175365 [PLCB]).
plcb2 group is linked to itpr1b group via D-myo-Inositol 1,4,5-trisphosphate.
plcb2 group is linked to prkcab group via Diacylglycerol.
101170740 [TRBV] activates plcg1/plcg2/101167946 [PLCG1].
101175656 [IGH]/105354605 [IGH] activates plcg1/plcg2/101167946 [PLCG1].
plce1 is linked to itpr1b group via D-myo-Inositol 1,4,5-trisphosphate.
plce1 is linked to prkcab group via Diacylglycerol.
plce1 is linked to 3',5'-Cyclic AMP (relation type not given).
101167285 [PLCZ] is linked to itpr1b group via D-myo-Inositol 1,4,5-trisphosphate.
101167285 [PLCZ] is linked to prkcab group via Diacylglycerol.
casq1b/casq2 binds the complex of 101171376 [TRDN] + ryr1b group.
ptk2bb/101166779 [PTK2B] is linked to Calcium cation (relation type not given).
101168159 [CD38]/101168658 [CD38]/101168676 [CD38] is linked to ryr1b group via Cyclic ADP-ribose.
101168159 [CD38]/101168658 [CD38]/101168676 [CD38] is linked to ATP and NADH (relation type not given).
101168159 [CD38]/101168658 [CD38]/101168676 [CD38] is linked to tpcn1/tpcn2 via Nicotinic acid adenine dinucleotide phosphate.
tpcn1/tpcn2 is linked to Calcium cation (relation type not given).
sphk2/sphk1/101160322 [SPHK] is linked to Sphingosine 1-phosphate (relation type not given).
1-Phosphatidyl-1D-myo-inositol 3,5-bisphosphate is linked to tpcn1/tpcn2 and mcoln2/101157647 [MCOLN3] (relation type not given).
mcoln2/101157647 [MCOLN3] is linked to Calcium cation (relation type not given).
itpka group (itpka, itpkcb, itpkb, si:ch73-22a13.3) is linked to Calcium cation (relation type not given).

Genes:
phkg2 (101165598): phosphorylase b kinase gamma catalytic chain, liver/testis isoform [K00871; EC 2.7.11.19]
phkg1 (101167060): phosphorylase b kinase gamma catalytic chain, skeletal muscle/heart isoform isoform X1 [K00871; EC 2.7.11.19]
mylk4b (101163967): myosin light chain kinase family member 4 isoform X1 [K00907; EC 2.7.11.18]
mylkb (101167024): myosin light chain kinase, smooth muscle [K00907; EC 2.7.11.18]
101169741: myosin light chain kinase, smooth muscle [K00907; EC 2.7.11.18]
mylk4a (101171778): myosin light chain kinase 3 isoform X1 [K00907; EC 2.7.11.18]
mylk5 (101171917): myosin light chain kinase, smooth muscle isoform X2 [K00907; EC 2.7.11.18]
itpka (101157020): inositol-trisphosphate 3-kinase A [K00911; EC 2.7.1.127]
itpkcb (101160679): inositol-trisphosphate 3-kinase A [K00911; EC 2.7.1.127]
itpkb (101171378): inositol-trisphosphate 3-kinase B isoform X1 [K00911; EC 2.7.1.127]
si:ch73-22a13.3 (105354871): inositol-trisphosphate 3-kinase B [K00911; EC 2.7.1.127]
plcg1 (101163005): 1-phosphatidylinositol 4,5-bisphosphate phosphodiesterase gamma-1 [K01116; EC 3.1.4.11]
101167946: 1-phosphatidylinositol 4,5-bisphosphate phosphodiesterase gamma-1-like [K01116; EC 3.1.4.11]
101168159: ADP-ribosyl cyclase/cyclic ADP-ribose hydrolase 1-like isoform X1 [K01242; EC 3.2.2.6, 2.4.99.20]
101168658: ADP-ribosyl cyclase/cyclic ADP-ribose hydrolase 1 isoform X3 [K01242; EC 3.2.2.6, 2.4.99.20]
101168676: ADP-ribosyl cyclase/cyclic ADP-ribose hydrolase 1 [K01242; EC 3.2.2.6, 2.4.99.20]
100049419: calmodulin-A [K02183]
calm2a (100049420): calmodulin-2 [K02183]
calm3a (100049421): calmodulin-3 [K02183]
calm1a (100049422): calmodulin [K02183]
calml4a (101167105): calmodulin-like protein 4 [K02183]
ngfa (101157368): nerve growth factor [K02582]
ngfb (101164147): nerve growth factor-like [K02582]
prkcab (101159746): protein kinase C alpha type isoform X2 [K02677; EC 2.7.11.13]
prkcaa (101160465): protein kinase C alpha type isoform X1 [K02677; EC 2.7.11.13]
ntrk1 (101164184): high affinity nerve growth factor receptor [K03176; EC 2.7.10.1]
f2r (101164650): proteinase-activated receptor 1 [K03914]
101167634: proteinase-activated receptor 1-like [K03914]
bdkrb2 (101160775): B2 bradykinin receptor [K03916]
bdkrb1 (101161019): B2 bradykinin receptor-like [K03916]
101161279: B2 bradykinin receptor-like [K03916]
101161523: B2 bradykinin receptor-like isoform X1 [K03916]
101171981: muscarinic acetylcholine receptor M1-like [K04129]
chrm2a (101157989): muscarinic acetylcholine receptor M2 [K04130]
101163735: muscarinic acetylcholine receptor M2-like [K04130]
chrm3a (101164585): muscarinic acetylcholine receptor M3 [K04131]
chrm5b (101158907): muscarinic acetylcholine receptor M5 [K04133]
chrm5a (101169892): muscarinic acetylcholine receptor M5 [K04133]
adra1ab (101155704): alpha-1A adrenergic receptor-like [K04135]
adra1aa (101157705): alpha-1A adrenergic receptor [K04135]
101159125: alpha-1A adrenergic receptor-like isoform X1 [K04136]
101159926: alpha-1A adrenergic receptor isoform X1 [K04136]
adra1d (101157273): alpha-1D adrenergic receptor [K04137]
adrb1 (101156611): beta-1 adrenergic receptor [K04141]
101159524: beta-2 adrenergic receptor isoform X1 [K04142]
adrb2a (101170279): beta-2 adrenergic receptor [K04142]
adrb3a (101174028): beta-2 adrenergic receptor [K04143]
101169046: D(1) dopamine receptor [K04144]
drd1b (101172264): D(1)-like dopamine receptor [K04144]
101173366: D(1) dopamine receptor-like [K04144]
hrh1 (101160804): histamine H1 receptor [K04149]
hrh2b (101164336): histamine H2 receptor-like [K04150]
hrh2a (101168628): histamine H2 receptor-like [K04150]
htr2b (101162203): 5-hydroxytryptamine receptor 2B [K04157]
htr2cl1 (101165845): 5-hydroxytryptamine receptor 2C-like [K04157]
htr2aa (101173822): 5-hydroxytryptamine receptor 2A [K04157]
si:dkey-247m21.3 (101158620): 5-hydroxytryptamine receptor 4 isoform X2 [K04160]
101158667: trace amine-associated receptor 1-like [K04160]
htr4 (101173638): 5-hydroxytryptamine receptor 4 isoform X1 [K04160]
htr5ab (101174232): 5-hydroxytryptamine receptor 5A [K04161]
htr6 (101156972): 5-hydroxytryptamine receptor 6 [K04162]
htr7 (101173573): 5-hydroxytryptamine receptor 7 [K04163]
agtr1b (101170058): type-1 angiotensin II receptor [K04166]
101154817: gastrin-releasing peptide receptor [K04169]
101159797: gastrin-releasing peptide receptor-like [K04169]
cxcr4b (100049444): C-X-C chemokine receptor type 4 isoform X1 [K04189]
101160103: C-X-C chemokine receptor type 4 [K04189]
cckbrb (101161683): cholecystokinin receptor-like [K04194]
cckar (101166993): cholecystokinin receptor type A [K04194]
cckbra (101175467): cholecystokinin receptor [K04194]
101172686: endothelin-1 receptor isoform X1 [K04197]
ednraa (101173840): endothelin-1 receptor [K04197]
100049225: endothelin receptor type B [K04198]
ednr (100049486): endothelin receptor precursor [K04198]
ednrba (101158386): endothelin receptor type B [K04198]
ntsr1 (105354415): neurotensin receptor type 1 [K04211]
tacr1a (101162688): substance-P receptor-like [K04222]
tacr1b (101168056): substance-P receptor-like [K04222]
tacr2 (101157117): substance-K receptor [K04223]
tacr3a (101159167): neuromedin-K receptor [K04224]
v1ar1 (101155395): arg8-vasotocin receptor-like [K04226]
avpr1aa (101174343): arg8-vasotocin receptor-like [K04226]
oxtra (100861587): oxytocin receptor [K04229]
itr1 (101164637): isotocin receptor-like [K04229]
lhcgr (100529183): lutropin-choriogonadotropic hormone receptor precursor [K04248]
101160911: prostaglandin E2 receptor EP1 subtype [K04258]
101172795: prostaglandin E2 receptor EP1 subtype [K04258]
ptger1c (105354602): prostaglandin F2-alpha receptor-like [K04258]
ptger3 (101161790): prostaglandin E2 receptor EP3 subtype [K04260]
ptgfr (101161543): prostaglandin F2-alpha receptor [K04262]
tbxa2r (101174415): thromboxane A2 receptor [K04264]
adora2aa (101169043): adenosine receptor A2a [K04266]
adora2ab (101174205): adenosine receptor A2a [K04266]
adora2b (101172755): adenosine receptor A2b [K04267]
101158812: platelet-activating factor receptor [K04279]
ptafr (101159059): platelet-activating factor receptor-like [K04279]
101159308: platelet-activating factor receptor-like [K04279]
trhra (100533508): thyrotropin-releasing hormone receptor [K04282]
trhrb (100533509): TRHR1b protein [K04282]
trhr2 (100533510): TRHR2 protein [K04282]
trhr3 (100533511): TRHR3 protein [K04282]
ltb4r2b (101169971): leukotriene B4 receptor 1 [K04297]
101160285: cysteinyl leukotriene receptor 2-like isoform X2 [K04322]
cysltr1 (101162692): cysteinyl leukotriene receptor 1 [K04322]
101171464: cysteinyl leukotriene receptor 1 [K04322]
cacna1aa (101170273): voltage-dependent P/Q-type calcium channel subunit alpha-1A isoform X1 [K04344]
cacna1ab (105357443): voltage-dependent P/Q-type calcium channel subunit alpha-1A isoform X3 [K04344]
prkacba (101160305): cAMP-dependent protein kinase catalytic subunit beta isoform X3 [K04345; EC 2.7.11.11]
101160964: cAMP-dependent protein kinase catalytic subunit alpha isoform X1 [K04345; EC 2.7.11.11]
prkacaa (101163742): cAMP-dependent protein kinase catalytic subunit alpha isoform X3 [K04345; EC 2.7.11.11]
prkacbb (101170876): cAMP-dependent protein kinase catalytic subunit beta isoform X2 [K04345; EC 2.7.11.11]
ppp3ccb (101156706): serine/threonine-protein phosphatase 2B catalytic subunit gamma isoform isoform X1 [K04348; EC 3.1.3.16]
101162612: serine/threonine-protein phosphatase 2B catalytic subunit alpha isoform isoform X1 [K04348; EC 3.1.3.16]
ppp3ca (101168142): serine/threonine-protein phosphatase 2B catalytic subunit alpha isoform isoform X1 [K04348; EC 3.1.3.16]
101169815: serine/threonine-protein phosphatase 2B catalytic subunit alpha isoform isoform X1 [K04348; EC 3.1.3.16]
ppp3cca (101172250): serine/threonine-protein phosphatase 2B catalytic subunit gamma isoform isoform X1 [K04348; EC 3.1.3.16]
egf (101167023): pro-epidermal growth factor [K04357]
fgf20b (100049318): fibroblast growth factor 20a [K04358]
fgf20a (100049319): fibroblast growth factor 20b [K04358]
fgf8a (100125457): fibroblast growth factor 8 isoform X2 [K04358]
fgf5 (101159024): fibroblast growth factor 5 [K04358]
101161850: fibroblast growth factor 6 [K04358]
fgf22 (101162992): fibroblast growth factor 22 [K04358]
fgf16 (101167802): fibroblast growth factor 16 isoform X1 [K04358]
fgf4 (101169181): fibroblast growth factor 4 [K04358]
fgf7 (101171313): fibroblast growth factor 7 [K04358]
fgf18a (101173793): fibroblast growth factor 18 isoform X3 [K04358]
fgf10b (101174269): fibroblast growth factor 10 [K04358]
fgf8b (101174326): fibroblast growth factor 8b-like [K04358]
fgf6 (101174421): fibroblast growth factor 6 [K04358]
fgf3 (101174814): fibroblast growth factor 3 isoform X1 [K04358]
pdgfab (101156252): platelet-derived growth factor subunit A [K04359]
101171139: platelet-derived growth factor subunit A-like [K04359]
ntrk2b (101159930): BDNF/NT-3 growth factors receptor isoform X1 [K04360; EC 2.7.10.1]
ntrk2a (101172248): BDNF/NT-3 growth factors receptor isoform X1 [K04360; EC 2.7.10.1]
egfra (101159776): epidermal growth factor receptor [K04361; EC 2.7.10.1]
101169984: melanoma receptor tyrosine-protein kinase [K04361; EC 2.7.10.1]
fgfr1a (100125448): fibroblast growth factor receptor 1 precursor [K04362; EC 2.7.10.1]
fgfr1b (101155126): fibroblast growth factor receptor 1-A [K04362; EC 2.7.10.1]
pdgfra (100049280): platelet-derived growth factor receptor alpha [K04363; EC 2.7.10.1]
nfatc1 (101158005): nuclear factor of activated T-cells, cytoplasmic 1 [K04446]
nfatc1 (101161493): nuclear factor of activated T-cells, cytoplasmic 1 [K04446]
camk2a (101156912): calcium/calmodulin-dependent protein kinase type II subunit alpha [K04515; EC 2.7.11.17]
camk2g2 (101159287): calcium/calmodulin-dependent protein kinase type II subunit gamma isoform X1 [K04515; EC 2.7.11.17]
camk2b2 (101160009): calcium/calmodulin-dependent protein kinase type II subunit beta isoform X1 [K04515; EC 2.7.11.17]
camk2d2 (101168431): calcium/calmodulin-dependent protein kinase type II delta 2 chain isoform X1 [K04515; EC 2.7.11.17]
camk2b1 (101170191): calcium/calmodulin-dependent protein kinase type II delta chain isoform X1 [K04515; EC 2.7.11.17]
101170226: calcium/calmodulin-dependent protein kinase type II subunit gamma isoform X11 [K04515; EC 2.7.11.17]
camk2d1 (101172229): calcium/calmodulin-dependent protein kinase type II delta 1 chain isoform X1 [K04515; EC 2.7.11.17]
grm1a (101165118): metabotropic glutamate receptor 1 isoform X1 [K04603]
grm1b (101170976): metabotropic glutamate receptor 1 isoform X1 [K04603]
grm5b (101164491): metabotropic glutamate receptor 5 [K04604]
grm5a (101173805): metabotropic glutamate receptor 5 [K04604]
gnas (101163657): guanine nucleotide-binding protein G(s) subunit alpha [K04632]
101166373: guanine nucleotide-binding protein G(s) subunit alpha isoform X2 [K04632]
101161386: guanine nucleotide-binding protein G(olf) subunit alpha [K04633]
gnal2 (101174132): guanine nucleotide-binding protein G(olf) subunit alpha isoform X1 [K04633]
101167719: guanine nucleotide-binding protein G(q) subunit alpha isoform X2 [K04634]
101168718: guanine nucleotide-binding protein G(q) subunit alpha [K04634]
101158934: guanine nucleotide-binding protein G(q) subunit alpha isoform X2 [K04635]
gna11b (101161353): guanine nucleotide-binding protein G(q) subunit alpha isoform X1 [K04635]
gna14a (101168962): guanine nucleotide-binding protein subunit alpha-14 [K04636]
101157684: guanine nucleotide-binding protein subunit alpha-11-like [K04637]
sphk2 (101160262): sphingosine kinase 2 [K04718; EC 2.7.1.91]
101160322: sphingosine kinase 1-like [K04718; EC 2.7.1.91]
sphk1 (101167592): sphingosine kinase 1 [K04718; EC 2.7.1.91]
101162456: neuronal acetylcholine receptor subunit alpha-7 [K04809]
cacna1ba (101157063): voltage-dependent N-type calcium channel subunit alpha-1B isoform X1 [K04849]
cacna1bb (101167885): voltage-dependent N-type calcium channel subunit alpha-1B isoform X1 [K04849]
cacna1c (101173517): voltage-dependent L-type calcium channel subunit alpha-1C isoform X3 [K04850]
cacna1da (101157531): voltage-dependent L-type calcium channel subunit alpha-1D isoform X1 [K04851]
cacna1db (101171831): voltage-dependent L-type calcium channel subunit alpha-1D isoform X1 [K04851]
cacna1ea (101163316): voltage-dependent R-type calcium channel subunit alpha-1E isoform X1 [K04852]
cacna1eb (101173258): voltage-dependent R-type calcium channel subunit alpha-1E isoform X1 [K04852]
cacna1fb (101171727): voltage-dependent L-type calcium channel subunit alpha-1D-like isoform X1 [K04853]
cacna1fa (101171913): voltage-dependent L-type calcium channel subunit alpha-1D [K04853]
cacna1ha (101161560): voltage-dependent T-type calcium channel subunit alpha-1H isoform X1 [K04855]
cacna1ia (101169039): voltage-dependent T-type calcium channel subunit alpha-1I [K04856]
cacna1ib (110013491): voltage-dependent T-type calcium channel subunit alpha-1I-like [K04856]
101160313: dihydropyridine-sensitive L-type skeletal muscle calcium channel subunit alpha-1-like [K04857]
101170269: dihydropyridine-sensitive L-type skeletal muscle calcium channel subunit alpha-1 isoform X2 [K04857]
101155104: inositol 1,4,5-trisphosphate receptor type 1 isoform X3 [K04958]
itpr1b (101167700): inositol 1,4,5-trisphosphate receptor type 1 isoform X1 [K04958]
itpr2 (101155191): inositol 1,4,5-trisphosphate receptor type 2 isoform X1 [K04959]
itpr3 (101170574): inositol 1,4,5-trisphosphate receptor type 3 isoform X1 [K04960]
ryr1b (101160087): ryanodine receptor 1 isoform X1 [K04961]
101167142: ryanodine receptor 1 isoform X6 [K04961]
ryr3 (101159404): ryanodine receptor 3 [K04963]
101172039: ryanodine receptor 3 [K04963]
mcoln2 (101158932): mucolipin 2 [K04993]
101157647: mucolipin-3 isoform X2 [K04994]
erbb2 (101174230): receptor tyrosine-protein kinase erbB-2 isoform X1 [K05083; EC 2.7.10.1]
erbb3a (101172402): receptor tyrosine-protein kinase erbB-3 [K05084; EC 2.7.10.1]
erbb3b (101172978): receptor tyrosine-protein kinase erbB-3 isoform X1 [K05084; EC 2.7.10.1]
erbb4b (101165111): receptor tyrosine-protein kinase erbB-4 [K05085; EC 2.7.10.1]
si:ch73-383l1.1 (101165379): receptor tyrosine-protein kinase erbB-4 isoform X1 [K05085; EC 2.7.10.1]
pdgfrb (101155039): platelet-derived growth factor receptor beta isoform X1 [K05089; EC 2.7.10.1]
101156428: platelet-derived growth factor receptor beta [K05089; EC 2.7.10.1]
fgfr2 (100049483): fibroblast growth factor receptor 2 isoform X2 [K05093; EC 2.7.10.1]
si:ch211-167j9.5 (101174210): fibroblast growth factor receptor homolog 1 isoform X1 [K05093; EC 2.7.10.1]
fgfr3 (100049424): fibroblast growth factor receptor 3 isoform X3 [K05094; EC 2.7.10.1]
fgfr4 (100049521): fibroblast growth factor receptor 4 isoform X1 [K05095; EC 2.7.10.1]
kdrl (100049480): vascular endothelial growth factor receptor kdr-like isoform X1 [K05096; EC 2.7.10.1]
flt1 (101172940): vascular endothelial growth factor receptor 1 isoform X1 [K05096; EC 2.7.10.1]
flt4 (100335137): vascular endothelial growth factor receptor 3 [K05097; EC 2.7.10.1]
kdr (101162439): vascular endothelial growth factor receptor 2 isoform X1 [K05098; EC 2.7.10.1]
met (101174570): hepatocyte growth factor receptor [K05099; EC 2.7.10.1]
mst1rb (101159665): macrophage-stimulating protein receptor [K05100; EC 2.7.10.1]
101175393: macrophage-stimulating protein receptor-like [K05100; EC 2.7.10.1]
ntrk3b (101161874): NT-3 growth factor receptor isoform X1 [K05101; EC 2.7.10.1]
101168685: NT-3 growth factor receptor [K05101; EC 2.7.10.1]
ret (101156037): proto-oncogene tyrosine-protein kinase receptor Ret [K05126; EC 2.7.10.1]
101175170: glutamate receptor ionotropic, NMDA 1 isoform X1 [K05208]
grin2aa (101161811): glutamate receptor ionotropic, NMDA 2A [K05209]
grin2bb (101163953): glutamate receptor ionotropic, NMDA 2B [K05210]
grin2ba (101173552): glutamate receptor ionotropic, NMDA 2B [K05210]
grin2ca (101159589): glutamate receptor ionotropic, NMDA 2C [K05211]
101166504: glutamate receptor ionotropic, NMDA 2C [K05211]
grin2da (101172912): glutamate receptor ionotropic, NMDA 2D [K05212]
grin3a (101161818): glutamate receptor ionotropic, NMDA 3A [K05213]
grin3ba (101155155): glutamate receptor ionotropic, NMDA 3B [K05214]
p2rx1 (101169631): P2X purinoceptor 1 [K05215]
p2rx2 (101171837): P2X purinoceptor 2 [K05216]
p2rx3a (101165153): P2X purinoceptor 3 [K05217]
p2rx3b (101174325): P2X purinoceptor 3 [K05217]
p2rx4 (101168548): P2X purinoceptor 4 [K05218]
p2rx5 (101173001): P2X purinoceptor 5 [K05219]
vegfab (100125510): vascular endothelial growth factor A isoform X2 [K05448]
vegfba (105354863): vascular endothelial growth factor B isoform X1 [K05448]
vegfc (100125534): vascular endothelial growth factor C precursor [K05449]
101168772: vascular endothelial growth factor C [K05449]
pdgfc (101159654): platelet-derived growth factor C [K05450]
pdgfd (101163754): platelet-derived growth factor D isoform X1 [K05450]
gdnfa (101164238): glial cell line-derived neurotrophic factor isoform X1 [K05452]
101173472: glial cell line-derived neurotrophic factor [K05452]
101156453: hepatocyte growth factor [K05460]
hgfb (101167035): hepatocyte growth factor [K05460]
drd5a (101165798): D(1B) dopamine receptor [K05840]
101168519: D(1)-like dopamine receptor [K05840]
atp2b2 (101156400): P-type Ca2+ transporter type 2B [K05850; EC 7.2.2.10]
atp2b3b (101161727): P-type Ca2+ transporter type 2B [K05850; EC 7.2.2.10]
atp2b1a (101166674): P-type Ca2+ transporter type 2B [K05850; EC 7.2.2.10]
101172706: P-type Ca2+ transporter type 2B [K05850; EC 7.2.2.10]
101173614: P-type Ca2+ transporter type 2B [K05850; EC 7.2.2.10]
pln2 (111946389): phospholamban [K05852]
si:dkey-28b4.8 (101159722): sarcoplasmic/endoplasmic reticulum calcium ATPase 2-like [K05853; EC 7.2.2.10]
atp2a2b (101161069): sarcoplasmic/endoplasmic reticulum calcium ATPase 2 [K05853; EC 7.2.2.10]
atp2a1l (101171864): sarcoplasmic/endoplasmic reticulum calcium ATPase 1 isoform X1 [K05853; EC 7.2.2.10]
plcd4b (101156540): 1-phosphatidylinositol 4,5-bisphosphate phosphodiesterase delta-4 isoform X1 [K05857; EC 3.1.4.11]
101163204: 1-phosphatidylinositol 4,5-bisphosphate phosphodiesterase delta-1 isoform X2 [K05857; EC 3.1.4.11]
plcd3a (101166226): 1-phosphatidylinositol 4,5-bisphosphate phosphodiesterase delta-3 isoform X1 [K05857; EC 3.1.4.11]
plcd1a (101167907): 1-phosphatidylinositol 4,5-bisphosphate phosphodiesterase delta-1 isoform X2 [K05857; EC 3.1.4.11]
101172720: 1-phosphatidylinositol 4,5-bisphosphate phosphodiesterase delta-3-A-like [K05857; EC 3.1.4.11]
101172964: 1-phosphatidylinositol 4,5-bisphosphate phosphodiesterase delta-3-A-like [K05857; EC 3.1.4.11]
101173208: 1-phosphatidylinositol 4,5-bisphosphate phosphodiesterase delta-3-A [K05857; EC 3.1.4.11]
plcd4a (101175056): 1-phosphatidylinositol 4,5-bisphosphate phosphodiesterase delta-4-like [K05857; EC 3.1.4.11]
plcb2 (100049465): 1-phosphatidylinositol 4,5-bisphosphate phosphodiesterase beta-2 [K05858; EC 3.1.4.11]
plcb3 (100049529): 1-phosphatidylinositol 4,5-bisphosphate phosphodiesterase beta-3 isoform X1 [K05858; EC 3.1.4.11]
plcb4b (100049535): 1-phosphatidylinositol 4,5-bisphosphate phosphodiesterase beta-4 isoform X1 [K05858; EC 3.1.4.11]
plcb1l (101172698): 1-phosphatidylinositol 4,5-bisphosphate phosphodiesterase beta-1 isoform X1 [K05858; EC 3.1.4.11]
101175365: 1-phosphatidylinositol 4,5-bisphosphate phosphodiesterase beta-1 [K05858; EC 3.1.4.11]
plcg2 (101157053): 1-phosphatidylinositol 4,5-bisphosphate phosphodiesterase gamma-2 [K05859; EC 3.1.4.11]
plce1 (101164102): 1-phosphatidylinositol 4,5-bisphosphate phosphodiesterase epsilon-1 isoform X7 [K05860; EC 3.1.4.11]
101167285: 1-phosphatidylinositol 4,5-bisphosphate phosphodiesterase zeta-1 [K05861; EC 3.1.4.11]
vdac1 (101173964): voltage-dependent anion-selective channel protein 1 [K05862]
101171215: troponin C, slow skeletal and cardiac muscles [K05865]
tnnc1a (101174831): troponin C, slow skeletal and cardiac muscles [K05865]
si:ch73-60h1.1 (101155594): calcium/calmodulin-dependent protein kinase type IV [K05869; EC 2.7.11.17]
101166779: protein-tyrosine kinase 2-beta isoform X2 [K05871; EC 2.7.10.2]
ptk2bb (101168007): protein-tyrosine kinase 2-beta isoform X1 [K05871; EC 2.7.10.2]
ppp3r1 (101161991): calcineurin subunit B type 1 [K06268]
ppp3r1b (101168674): calcineurin subunit B type 1-like [K06268]
101175656: immunoglobulin mu heavy chain-like isoform X1 [K06856]
105354605: Ig heavy chain V region XIG14 [K06856]
phka1a (101170056): phosphorylase kinase alpha/beta subunit [K07190]
phkb (101174012): phosphorylase kinase alpha/beta subunit [K07190]
phka2 (101174331): phosphorylase kinase alpha/beta subunit [K07190]
101165720: adenylate cyclase type 1 [K08041; EC 4.6.1.1]
101166500: adenylate cyclase type 1 isoform X1 [K08041; EC 4.6.1.1]
adcy2b (101159207): adenylate cyclase type 2 isoform X1 [K08042; EC 4.6.1.1]
adcy2a (101172459): adenylate cyclase type 2-like [K08042; EC 4.6.1.1]
adcy3b (101167167): adenylate cyclase type 3 [K08043; EC 4.6.1.1]
adcy3 (105355856): adenylate cyclase type 3 [K08043; EC 4.6.1.1]
adcy7 (101164967): adenylate cyclase type 7 isoform X1 [K08047; EC 4.6.1.1]
adcy8 (101161086): adenylate cyclase type 8 isoform X1 [K08048; EC 4.6.1.1]
101162414: adenylate cyclase type 8-like [K08048; EC 4.6.1.1]
101162988: adenylate cyclase type 8-like isoform X1 [K08048; EC 4.6.1.1]
adcy9b (101155516): adenylate cyclase type 9 isoform X1 [K08049; EC 4.6.1.1]
adcy9a (101163149): adenylate cyclase type 9 [K08049; EC 4.6.1.1]
tgfa (101166855): uncharacterized protein LOC101166855 [K08774]
camk1ga (101157124): calcium/calmodulin-dependent protein kinase type 1G isoform X2 [K08794; EC 2.7.11.17]
camk1da (101162588): calcium/calmodulin-dependent protein kinase type 1D [K08794; EC 2.7.11.17]
camk1gb (101164726): calcium/calmodulin-dependent protein kinase type 1D [K08794; EC 2.7.11.17]
camk1b (101170017): calcium/calmodulin-dependent protein kinase type 1 isoform X4 [K08794; EC 2.7.11.17]
ppif (101156535): peptidyl-prolyl cis-trans isomerase F, mitochondrial [K09565; EC 5.2.1.8]
ppifa (101175187): peptidyl-prolyl cis-trans isomerase A [K09565; EC 5.2.1.8]
101170740: uncharacterized protein LOC101170740 [K10785]
101171577: troponin C, skeletal muscle [K12042]
tnnc2.2 (101171829): troponin C, skeletal muscle [K12042]
nos1 (100049502): nitric oxide synthase, brain [K13240; EC 1.14.13.39]
pde1b (101159577): calcium/calmodulin-dependent 3',5'-cyclic nucleotide phosphodiesterase 1B [K13755; EC 3.1.4.17]
pde1a (101168903): calcium/calmodulin-dependent 3',5'-cyclic nucleotide phosphodiesterase 1A [K13755; EC 3.1.4.17]
tpcn2 (101161121): two pore calcium channel protein 2 [K14077]
101154906: voltage-dependent anion-selective channel protein 2 [K15040]
vdac2 (101173732): voltage-dependent anion-selective channel protein 2 [K15040]
zgc:56235 (101162768): voltage-dependent anion-selective channel protein 2 isoform X2 [K15041]
vdac3 (101170932): voltage-dependent anion-selective channel protein 2 isoform X2 [K15041]
tfeb (101158436): transcription factor EB isoform X3 [K15590]
orai2 (101164245): calcium release-activated calcium channel protein 2 [K16057]
tpcn1 (101159752): two pore calcium channel protein 1 [K16896]
nfatc2b (101165879): nuclear factor of activated T-cells, cytoplasmic 2 [K17332]
nfatc2a (101171005): nuclear factor of activated T-cells, cytoplasmic 2 isoform X2 [K17332]
101172896: nuclear factor of activated T-cells, cytoplasmic 3-like [K17333]
nfatc3a (101173291): nuclear factor of activated T-cells, cytoplasmic 3 isoform X1 [K17333]
nfatc4 (101164749): nuclear factor of activated T-cells, cytoplasmic 4 isoform X1 [K17334]
pdgfba (101162100): platelet-derived growth factor subunit B [K17386]
stim2b (101166502): stromal interaction molecule 2 [K18196]
101166934: stromal interaction molecule 2 [K18196]
fgf1a (101161650): putative fibroblast growth factor 1 [K18496]
fgf1 (101168387): fibroblast growth factor 1 isoform X5 [K18496]
101161464: protein kinase C beta type isoform X1 [K19662; EC 2.7.11.13]
prkcbb (105353642): protein kinase C beta type isoform X1 [K19662; EC 2.7.11.13]
prkcg (101164921): protein kinase C alpha type [K19663; EC 2.7.11.13]
mcu (101162626): calcium uniporter protein, mitochondrial isoform X1 [K20858]
101158272: uncharacterized protein LOC101158272 [K22428]
fgf23 (101175208): fibroblast growth factor 23 isoform X1 [K22428]
fgf21 (111946374): fibroblast growth factor 21-like [K22429]
fgf19 (101168929): fibroblast growth factor 19 [K22603]
sln (101169305): sarcolipin [K22642]
mst1 (101168450): hepatocyte growth factor-like protein [K23441]
casq2 (101171288): calsequestrin-2 [K23445]
101171376: triadin [K23449]
hrc (101155062): sarcoplasmic reticulum histidine-rich calcium-binding protein [K23450]
casq1b (101166831): calsequestrin-1 isoform X1 [K23468]
